Teichoic acid biosynthesis - Agrobacterium larrymoorei
KEGG pathway alf00552
Organism: Agrobacterium larrymoorei (Prokaryotes > Bacteria > Alphaproteobacteria > Agrobacterium)
The steps and any description are KEGG's general ones. This genome's genes are matched to them by orthology.
Class: Metabolism > Glycan biosynthesis and metabolism

Reactions:
di-trans,poly-cis-Undecaprenyl diphosphate => di-trans,poly-cis-Undecaprenyl phosphate. di-trans,poly-cis-Undecaprenyl diphosphate + H2O <=> di-trans,poly-cis-Undecaprenyl phosphate + Orthophosphate (R05627, EC 3.6.1.27). Catalysed by undecaprenyl-diphosphatase: CFBP5473_10460.
